Glycosphingolipid biosynthesis-globo series in Drosophila melanogaster
Subsystem of Fruitfly-GEM, a genome-scale metabolic model of Drosophila melanogaster, version 2.1.0. It holds 7 reactions and 7 genes.

1. globotriaosylceramide 3-beta-N-acetylgalactosaminyltransferase (globotriaosylceramide) (MAR00806), EC 2.4.1.79
   globotriaosylceramide + UDP-N-acetyl-D-galactosamine → globoside + H+ + UDP  (lysosome)

2. alpha-N-acetylgalactosaminidase (IV3GalNAca-Gb4Cer) (MAR00811), EC 3.2.1.49
   H2O + IV3GalNAca-Gb4Cer → globoside + N-acetylgalactosamine  (cytosol)
   Genes: CG5731

3. beta-N-acetylhexosaminidase (globoside) (MAR00807), EC 3.2.1.52
   globoside + H2O → globotriaosylceramide + N-acetylgalactosamine  (cytosol)
   Genes: fdl or CG7985

4. galactosidase alpha (globotriaosylceramide) (MAR00803), EC 3.2.1.22
   globotriaosylceramide + H2O → galactose + LacCer pool  (cytosol)
   Genes: CG7997

5. alpha 1,4-galactosyltransferase (P blood group) (LacCer pool) (MAR00801), EC 2.4.1.228
   LacCer pool + UDP-galactose → globotriaosylceramide + H+ + UDP  (cytosol)
   Genes: α4GT1 or α4GT2

6. globotriaosylceramide 3-beta-N-acetylgalactosaminyltransferase (globotriaosylceramide) (MAR00805), EC 2.4.1.79
   globotriaosylceramide + UDP-N-acetyl-D-galactosamine → globoside + H+ + UDP  (cytosol)

7. beta-1,3-galactosyltransferase (globoside) (MAR00809), EC 2.4.1.-
   globoside + UDP-galactose → galactosylgloboside + H+ + UDP  (cytosol)
   Genes: brn